Salmonella enterica subsp. enterica serovar Typhimurium str. USDA-ARS-USMARC-1810

Carbohydrate-active enzymes of this genome, by CAZy family (locus or protein name [GenBank protein]).
Taxonomy ID: 1454647
Lineage: cellular organisms; Bacteria; Pseudomonadati; Pseudomonadota; Gammaproteobacteria; Enterobacterales; Enterobacteriaceae; Salmonella; Salmonella enterica; Salmonella enterica subsp. enterica; Salmonella enterica subsp. enterica serovar Typhimurium
Glycoside Hydrolases (GH) in 50 proteins; GlycosylTransferases (GT) in 48 proteins; Carbohydrate Esterases (CE) in 3 proteins; Carbohydrate-Binding Modules (CBM) in 11 proteins

GH1 (2): AW45_00515 [AMZ27618.1]; AW45_04395 [AMZ28346.1]
GH3 (2): AW45_08665 [AMZ29136.1]; AW45_13860 [AMZ30089.1]
GH4 (2): AW45_21640 [AMZ31534.1]; AW45_13285 [AMZ29985.1]
GH8 (1): AW45_01320 [AMZ31962.1]
GH13 (4): AW45_09980 [AMZ29385.1]; AW45_20865 [AMZ31388.1]; AW45_12055 [AMZ29761.1]; AW45_01065 (MalS) [AMZ27726.1]
GH18+CBM5 (1): AW45_20030 [AMZ31235.1]
GH19 (2): AW45_10445 (fragment) [AMZ29470.1]; AW45_09660 [AMZ29324.1]
GH19+CBM73 (1): AW45_18940 [AMZ31028.1]
GH23 (6): AW45_20210 [AMZ31270.1]; AW45_06650 [AMZ28760.1]; AW45_10815 (EmtA) [AMZ29535.1]; AW45_22050 [AMZ31615.1]; AW45_05280 [AMZ28514.1]; AW45_04080 (MltC) [AMZ28287.1]
GH23+CBM50+CBM50 (1): AW45_18805 (MltD) [AMZ31007.1]
GH24 (4): AW45_06415 [AMZ28717.1]; AW45_14795 [AMZ30262.1]; AW45_15970 [AMZ30488.1]; AW45_01380 (fragment) [AMZ27783.1]
GH30 (1): AW45_20995 [AMZ31412.1]
GH31 (3): AW45_19910 [AMZ31212.1]; AW45_23255 [AMZ31838.1]; AW45_00640 [AMZ27641.1]
GH33 (1): AW45_13610 [AMZ30047.1]
GH37 (2): AW45_10830 (TreA) [AMZ29538.1]; AW45_01390 (TreF) [AMZ27785.1]
GH43 (1): AW45_19365 [AMZ31108.1]
GH73 (2): AW45_01075 [AMZ31961.1]; AW45_14000 (FlgJ) [AMZ30116.1]
GH77 (1): AW45_01830 (MalQ) [AMZ27868.1]
GH90 (1): AW45_15860 [AMZ30468.1]
GH102 (1): AW45_04720 (MltA) [AMZ28405.1]
GH103 (1): AW45_05515 [AMZ28559.1]
GH104 (1): AW45_03470 [AMZ28173.1]
GH105 (1): AW45_10235 [AMZ29432.1]
GH108 (1): AW45_20040 [AMZ31237.1]
GH127 (1): AW45_00990 [AMZ27711.1]
GHnc (2): AW45_00385 [AMZ27592.1]; AW45_13910 [AMZ30098.1]
GT1 (1): AW45_05820 [AMZ28611.1]
GT2 (13): AW45_08945 [AMZ29191.1]; AW45_09075 [AMZ29216.1]; AW45_17305 [AMZ30726.1]; AW45_09065 [AMZ29214.1]; AW45_16485 [AMZ30574.1]; AW45_08010 [AMZ29018.1]; AW45_16465 [AMZ30570.1]; AW45_00850 [AMZ27683.1]; AW45_15850 [AMZ30466.1]; AW45_08925 [AMZ29187.1]; AW45_01310 (BcsA) [AMZ27771.1]; AW45_22115 [AMZ31628.1]; AW45_14155 [AMZ30146.1]
GT4 (8): AW45_16480 [AMZ30573.1]; AW45_08970 [AMZ29196.1]; AW45_09000 [AMZ29202.1]; AW45_00815 [AMZ27676.1]; AW45_00790 [AMZ27671.1]; AW45_09070 [AMZ29215.1]; AW45_00775 [AMZ27668.1]; AW45_08935 [AMZ29189.1]
GT5 (1): AW45_01725 (GlgA) [AMZ27848.1]
GT8 (2): AW45_00800 [AMZ27673.1]; AW45_00795 [AMZ27672.1]
GT9 (3): AW45_00830 [AMZ27679.1]; AW45_00770 [AMZ27667.1]; AW45_00825 [AMZ27678.1]
GT19 (1): AW45_18960 (LpxB) [AMZ31031.1]
GT20 (1): AW45_10150 [AMZ29415.1]
GT26 (1): AW45_23695 [AMZ31911.1]
GT28 (1): AW45_19470 (MurG) [AMZ31129.1]
GT30 (1): AW45_00765 [AMZ27666.1]
GT35 (2): AW45_01825 [AMZ27867.1]; AW45_01730 [AMZ27849.1]
GT51 (4): AW45_19155 (MrcB) [AMZ31069.1]; AW45_06830 [AMZ28794.1]; AW45_01930 (MrcA) [AMZ27887.1]; AW45_02780 (MtgA) [AMZ28045.1]
GT56 (1): AW45_23705 [AMZ31913.1]
GT73 (1): AW45_00810 [AMZ27675.1]
GT83 (1): AW45_07995 (ArnT) [AMZ29015.1]
GT119 (2): AW45_19475 [AMZ31130.1]; AW45_16900 [AMZ30646.1]
GT120 (1): AW45_23700 [AMZ31912.1]
GT121 (1): AW45_00820 [AMZ27677.1]
GTnc (2): AW45_16460 [AMZ30569.1]; AW45_22360 [AMZ31672.1]
CE8 (1): AW45_16120 [AMZ30516.1]
CE9 (1): AW45_16675 (NagA) [AMZ30611.1]
CE11 (1): AW45_19440 (LpxC) [AMZ31123.1]
CBM34+GH13 (1): AW45_18075 [AMZ30871.1]
CBM48+GH13 (3): AW45_01715 [AMZ27846.1]; AW45_12060 [AMZ29762.1]; AW45_01710 [AMZ27845.1]
CBM50 (4): AW45_05040 (NlpD) [AMZ28468.1]; AW45_10340 [AMZ29452.1]; AW45_04465 [AMZ31987.1]; AW45_05705 [AMZ28591.1]